A KEGG organism pathway
Organism: Legionella lansingensis (Prokaryotes > Bacteria > other Gammaproteobacteria > Legionella)
Projected from a reference pathway through KEGG orthologs, so not all of it need apply to this organism.

Reactions
- O-Acetyl-L-serine + Hydrogen sulfide => L-Cysteine. O-Acetyl-L-serine + Hydrogen sulfide <=> L-Cysteine + Acetate (R00897, EC 2.5.1.47). Catalysed by cysteine synthase: cysK (44548918_02607).
- 3'-Phosphoadenylyl sulfate => Adenylyl sulfate. 3'-Phosphoadenylyl sulfate + H2O <=> Adenylyl sulfate + Orthophosphate (R00508, EC 3.1.3.7). Catalysed by 3'(2'), 5'-bisphosphate nucleotidase: suhB_2 (44548918_00964).

This pathway is Sulfur metabolism - Legionella lansingensis.
KEGG pathway llg00920
Class: Metabolism > Energy metabolism
